DNA damage response > DNA damage sensing and signalling > DNA damage checkpoint activation > 9-1-1 complex recruiting factor (RAD17)
Vaccinium macrocarpon, MapMan bin assignment (PLAZA 5.0)

Identifier: 14.1.3.3
Parent bin: DNA damage response > DNA damage sensing and signalling > DNA damage checkpoint activation

Genes assigned to this bin (2):
- vmacro22151
- vmacro22192
